Organism: Dorcoceras hygrometricum
Source: PlantRegMap
Method: promoter scan with the factor's binding motif, no further support

Genes with the motif in their promoter (235):
F511_00081, F511_00083, F511_00084, F511_00666, F511_00779, F511_00904, F511_00919, F511_01211, F511_01359, F511_01382, F511_01636, F511_01766, F511_01768, F511_01926, F511_02138, F511_02161, F511_02233, F511_02259, F511_02314, F511_02576, F511_02621, F511_02808, F511_03234, F511_03290, F511_03365,
F511_03406, F511_03436, F511_03836, F511_03873, F511_04004, F511_04039, F511_04549, F511_04650, F511_05404, F511_05583, F511_05586, F511_05616, F511_05617, F511_05689, F511_05761, F511_05959, F511_06031, F511_06226, F511_06275, F511_06344, F511_06545, F511_06615, F511_06950, F511_07007, F511_07143,
F511_07287, F511_07376, F511_07492, F511_07660, F511_07818, F511_07895, F511_07912, F511_08286, F511_08360, F511_08437, F511_08507, F511_08654, F511_09034, F511_09524, F511_09630, F511_10595, F511_10662, F511_10798, F511_10967, F511_11478, F511_11608, F511_11769, F511_11809, F511_12080, F511_12255,
F511_12337, F511_12362, F511_12562, F511_12937, F511_12972, F511_13006, F511_13007, F511_13154, F511_13509, F511_13626, F511_13901, F511_13938, F511_14501, F511_14565, F511_14853, F511_14951, F511_14977, F511_15134, F511_15408, F511_15803, F511_16244, F511_16354, F511_16710, F511_16913, F511_17019,
F511_17318, F511_17664, F511_17871, F511_18472, F511_18477, F511_18556, F511_18658, F511_18667, F511_18801, F511_18884, F511_18926, F511_19043, F511_19389, F511_19567, F511_19598, F511_19942, F511_19995, F511_20250, F511_20268, F511_20475, F511_20751, F511_20862, F511_21136, F511_21364, F511_21533,
F511_21813, F511_21915, F511_22034, F511_22093, F511_22177, F511_22574, F511_23224, F511_23358, F511_23412, F511_23468, F511_23666, F511_23711, F511_23715, F511_23743, F511_24697, F511_24704, F511_24723, F511_24726, F511_24841, F511_25700, F511_25773, F511_25794, F511_26084, F511_26088, F511_26166,
F511_26430, F511_26516, F511_26569, F511_26580, F511_26645, F511_26866, F511_27124, F511_27359, F511_27530, F511_27696, F511_27964, F511_28014, F511_28028, F511_28069, F511_28261, F511_28274, F511_28549, F511_29270, F511_29700, F511_29725, F511_29904, F511_30222, F511_30403, F511_30466, F511_30475,
F511_30539, F511_30965, F511_31046, F511_31283, F511_31323, F511_31945, F511_32040, F511_32071, F511_32596, F511_33181, F511_33651, F511_34155, F511_34474, F511_34649, F511_34957, F511_35001, F511_35089, F511_35284, F511_35821, F511_35938, F511_36000, F511_36024, F511_36051, F511_36094, F511_36167,
F511_36194, F511_36525, F511_37101, F511_37192, F511_37987, F511_38123, F511_38526, F511_38757, F511_38796, F511_39594, F511_39683, F511_40027, F511_40454, F511_40605, F511_40705, F511_40739, F511_40792, F511_40891, F511_40918, F511_41220, F511_41361, F511_41482, F511_41943, F511_42267, F511_42537,
F511_42847, F511_43593, F511_43651, F511_44053, F511_44439, F511_44855, F511_44881, F511_44926, F511_46581, F511_47500

Regulon: F511_11332 targets
